# Enzyme classification > EC_1 oxidoreductases > EC_1.18 oxidoreductase acting on iron-sulfur protein as donor

Organism: Oryza alta
Source: MapMan bin assignment (PLAZA 5.0)

Genes assigned to this bin (5):
- GWHGAZTO027009
- GWHGAZTO036592
- GWHGAZTO042042
- GWHGAZTO076890
- GWHGAZTO089732

Identifier: 50.1.17
Parent bin: Enzyme classification > EC_1 oxidoreductases
